Organism: Chenopodium quinoa
Source: MapMan bin assignment (MapMan store resource 546) (part 1 of 2)

Glycosylation (123):
aur62000191-ra, aur62000255-ra, aur62000567-ra, aur62000644-ra, aur62000890-ra, aur62001357-ra, aur62001653-ra, aur62002672-ra, aur62003200-ra, aur62004393-ra, aur62004634-ra, aur62005084-ra, aur62005598-ra, aur62005803-ra, aur62006225-ra, aur62006541-ra, aur62006602-ra, aur62006878-ra, aur62006921-ra, aur62006999-ra, aur62007344-ra, aur62008017-ra, aur62008325-ra, aur62008983-ra, aur62009370-ra,
aur62009833-ra, aur62010173-ra, aur62010373-ra, aur62010466-ra, aur62010795-ra, aur62010922-ra, aur62011341-ra, aur62011357-ra, aur62011449-ra, aur62012082-ra, aur62012168-ra, aur62012271-ra, aur62012427-ra, aur62012443-ra, aur62012587-ra, aur62012654-ra, aur62013174-ra, aur62013761-ra, aur62013766-ra, aur62013785-ra, aur62014574-ra, aur62014580-ra, aur62014926-ra, aur62015007-ra, aur62015928-ra,
aur62015931-ra, aur62016546-ra, aur62016610-ra, aur62016705-ra, aur62016719-ra, aur62016846-ra, aur62017618-ra, aur62018135-ra, aur62018238-ra, aur62018243-ra, aur62018365-ra, aur62018537-ra, aur62018655-ra, aur62019570-ra, aur62019583-ra, aur62019619-ra, aur62019794-ra, aur62020880-ra, aur62021056-ra, aur62021433-ra, aur62021772-ra, aur62021999-ra, aur62022524-ra, aur62022525-ra, aur62022599-ra,
aur62022702-ra, aur62022805-ra, aur62022908-ra, aur62023051-ra, aur62023205-ra, aur62023251-ra, aur62023320-ra, aur62023371-ra, aur62023389-ra, aur62023393-ra, aur62023945-ra, aur62024108-ra, aur62024129-ra, aur62024529-ra, aur62025646-ra, aur62026121-ra, aur62026296-ra, aur62026488-ra, aur62026855-ra, aur62029116-ra, aur62029209-ra, aur62030131-ra, aur62030297-ra, aur62030432-ra, aur62030434-ra,
aur62031476-ra, aur62031567-ra, aur62031702-ra, aur62032493-ra, aur62032593-ra, aur62032643-ra, aur62033026-ra, aur62035156-ra, aur62035946-ra, aur62036328-ra, aur62036988-ra, aur62037553-ra, aur62037764-ra, aur62037765-ra, aur62038145-ra, aur62039381-ra, aur62039387-ra, aur62039603-ra, aur62040678-ra, aur62040681-ra, aur62040769-ra, aur62043187-ra, aur62043414-ra

Methylation (25):
aur62014156-ra, aur62042662-ra, aur62044148-ra, aur62019461-ra, aur62036299-ra, aur62036169-ra, aur62040315-ra, aur62004285-ra, aur62005833-ra, aur62037491-ra, aur62038467-ra, aur62011721-ra, aur62012906-ra, aur62001133-ra, aur62033213-ra, aur62033372-ra, aur62033456-ra, aur62021296-ra, aur62006952-ra, aur62007514-ra, aur62038410-ra, aur62000601-ra, aur62042789-ra, aur62025541-ra, aur62004761-ra

Targeting peptide maturation (82):
aur62000009-ra, aur62000182-ra, aur62000422-ra, aur62002287-ra, aur62003118-ra, aur62003174-ra, aur62003565-ra, aur62004364-ra, aur62006534-ra, aur62006768-ra, aur62007935-ra, aur62007992-ra, aur62008534-ra, aur62010691-ra, aur62010971-ra, aur62010981-ra, aur62011441-ra, aur62011537-ra, aur62011864-ra, aur62012231-ra, aur62012317-ra, aur62012465-ra, aur62012559-ra, aur62015408-ra, aur62015963-ra,
aur62016181-ra, aur62016356-ra, aur62016621-ra, aur62017191-ra, aur62017879-ra, aur62017880-ra, aur62018251-ra, aur62019178-ra, aur62019179-ra, aur62019687-ra, aur62021169-ra, aur62021363-ra, aur62021480-ra, aur62021490-ra, aur62021557-ra, aur62022573-ra, aur62022863-ra, aur62022957-ra, aur62024125-ra, aur62024389-ra, aur62024707-ra, aur62025984-ra, aur62027454-ra, aur62027599-ra, aur62028614-ra,
aur62030244-ra, aur62031248-ra, aur62031591-ra, aur62032339-ra, aur62032764-ra, aur62033275-ra, aur62033412-ra, aur62033865-ra, aur62033883-ra, aur62034120-ra, aur62035100-ra, aur62035791-ra, aur62036255-ra, aur62036489-ra, aur62036508-ra, aur62037086-ra, aur62037087-ra, aur62037125-ra, aur62037665-ra, aur62037710-ra, aur62037753-ra, aur62038056-ra, aur62038182-ra, aur62038443-ra, aur62039571-ra,
aur62040073-ra, aur62040083-ra, aur62040737-ra, aur62041287-ra, aur62041486-ra, aur62042865-ra, aur62044146-ra

Cysteine disulfide formation (29):
aur62000545-ra, aur62019063-ra, aur62013963-ra, aur62004637-ra, aur62017578-ra, aur62037091-ra, aur62041046-ra, aur62006524-ra, aur62011643-ra, aur62041242-ra, aur62005272-ra, aur62023198-ra, aur62019652-ra, aur62039637-ra, aur62000684-ra, aur62014323-ra, aur62037662-ra, aur62016471-ra, aur62006896-ra, aur62029896-ra, aur62014140-ra, aur62022699-ra, aur62022505-ra, aur62016784-ra, aur62024981-ra,
aur62036485-ra, aur62033809-ra, aur62023245-ra, aur62015115-ra

Folding (89):
aur62000204-ra, aur62001163-ra, aur62001164-ra, aur62001644-ra, aur62001959-ra, aur62002037-ra, aur62002149-ra, aur62002369-ra, aur62002438-ra, aur62003760-ra, aur62003847-ra, aur62004008-ra, aur62004231-ra, aur62004873-ra, aur62005658-ra, aur62006228-ra, aur62006552-ra, aur62008118-ra, aur62008440-ra, aur62009111-ra, aur62009396-ra, aur62009798-ra, aur62010062-ra, aur62010089-ra, aur62011429-ra,
aur62011827-ra, aur62011963-ra, aur62012115-ra, aur62012248-ra, aur62012896-ra, aur62013054-ra, aur62013085-ra, aur62013617-ra, aur62013730-ra, aur62015625-ra, aur62015866-ra, aur62015881-ra, aur62016048-ra, aur62016106-ra, aur62016632-ra, aur62017126-ra, aur62017717-ra, aur62018396-ra, aur62020132-ra, aur62020342-ra, aur62020358-ra, aur62021254-ra, aur62021650-ra, aur62022158-ra, aur62022159-ra,
aur62022879-ra, aur62023079-ra, aur62023423-ra, aur62023749-ra, aur62023817-ra, aur62024106-ra, aur62024671-ra, aur62024883-ra, aur62026129-ra, aur62027120-ra, aur62028895-ra, aur62029335-ra, aur62030262-ra, aur62030664-ra, aur62031744-ra, aur62032276-ra, aur62032962-ra, aur62035052-ra, aur62035505-ra, aur62035684-ra, aur62036982-ra, aur62037598-ra, aur62037606-ra, aur62037621-ra, aur62039153-ra,
aur62039246-ra, aur62040187-ra, aur62040239-ra, aur62040469-ra, aur62040720-ra, aur62041001-ra, aur62041524-ra, aur62042074-ra, aur62042212-ra, aur62042695-ra, aur62043215-ra, aur62043302-ra, aur62043613-ra, aur62044455-ra

Acetylation (24):
aur62001870-ra aur62002079-ra aur62004555-ra aur62006739-ra aur62009668-ra aur62011184-ra aur62011613-ra aur62012779-ra aur62013300-ra aur62016211-ra aur62016429-ra aur62017432-ra aur62018249-ra aur62019565-ra aur62021877-ra aur62022670-ra aur62026977-ra aur62028196-ra aur62029075-ra aur62032353-ra aur62037755-ra aur62037822-ra aur62039277-ra aur62041848-ra

Lipidation (98):
aur62000023-ra, aur62000514-ra, aur62000904-ra, aur62001109-ra, aur62001118-ra, aur62001377-ra, aur62001805-ra, aur62002049-ra, aur62002291-ra, aur62002652-ra, aur62003392-ra, aur62003533-ra, aur62003641-ra, aur62003746-ra, aur62004548-ra, aur62005856-ra, aur62006858-ra, aur62007128-ra, aur62007426-ra, aur62008933-ra, aur62009232-ra, aur62009591-ra, aur62010644-ra, aur62010786-ra, aur62010895-ra,
aur62010959-ra, aur62011076-ra, aur62011227-ra, aur62011571-ra, aur62011766-ra, aur62012861-ra, aur62013597-ra, aur62013637-ra, aur62015207-ra, aur62015400-ra, aur62016388-ra, aur62016558-ra, aur62017286-ra, aur62017670-ra, aur62017847-ra, aur62017951-ra, aur62018335-ra, aur62018441-ra, aur62018442-ra, aur62018891-ra, aur62018892-ra, aur62019194-ra, aur62019782-ra, aur62020007-ra, aur62020991-ra,
aur62020992-ra, aur62021407-ra, aur62021410-ra, aur62021469-ra, aur62022424-ra, aur62022425-ra, aur62022662-ra, aur62023912-ra, aur62024000-ra, aur62024884-ra, aur62025124-ra, aur62025593-ra, aur62026144-ra, aur62026188-ra, aur62026210-ra, aur62026384-ra, aur62026674-ra, aur62026681-ra, aur62026693-ra, aur62027066-ra, aur62028147-ra, aur62029061-ra, aur62029435-ra, aur62030390-ra, aur62030663-ra,
aur62030907-ra, aur62031783-ra, aur62032098-ra, aur62032848-ra, aur62033458-ra, aur62033976-ra, aur62034078-ra, aur62035154-ra, aur62037176-ra, aur62037285-ra, aur62037862-ra, aur62038334-ra, aur62040116-ra, aur62040232-ra, aur62040581-ra, aur62040590-ra, aur62040653-ra, aur62041863-ra, aur62042179-ra, aur62042226-ra, aur62042386-ra, aur62042590-ra, aur62044064-ra

Phosphorylation (1514):
aur62000007-ra, aur62000018-ra, aur62000033-ra, aur62000036-ra, aur62000097-ra, aur62000129-ra, aur62000203-ra, aur62000216-ra, aur62000235-ra, aur62000259-ra, aur62000279-ra, aur62000300-ra, aur62000313-ra, aur62000335-ra, aur62000336-ra, aur62000338-ra, aur62000339-ra, aur62000340-ra, aur62000341-ra, aur62000345-ra, aur62000346-ra, aur62000353-ra, aur62000355-ra, aur62000363-ra, aur62000449-ra,
aur62000465-ra, aur62000466-ra, aur62000503-ra, aur62000511-ra, aur62000535-ra, aur62000549-ra, aur62000572-ra, aur62000624-ra, aur62000631-ra, aur62000643-ra, aur62000661-ra, aur62000715-ra, aur62000724-ra, aur62000744-ra, aur62000807-ra, aur62000849-ra, aur62000889-ra, aur62000940-ra, aur62000958-ra, aur62000962-ra, aur62000975-ra, aur62000998-ra, aur62001028-ra, aur62001085-ra, aur62001088-ra,
aur62001116-ra, aur62001150-ra, aur62001178-ra, aur62001202-ra, aur62001233-ra, aur62001286-ra, aur62001310-ra, aur62001318-ra, aur62001319-ra, aur62001376-ra, aur62001386-ra, aur62001474-ra, aur62001475-ra, aur62001489-ra, aur62001512-ra, aur62001513-ra, aur62001514-ra, aur62001544-ra, aur62001547-ra, aur62001558-ra, aur62001570-ra, aur62001587-ra, aur62001619-ra, aur62001620-ra, aur62001637-ra,
aur62001698-ra, aur62001702-ra, aur62001718-ra, aur62001725-ra, aur62001731-ra, aur62001740-ra, aur62001741-ra, aur62001742-ra, aur62001743-ra, aur62001744-ra, aur62001778-ra, aur62001779-ra, aur62001792-ra, aur62001794-ra, aur62001863-ra, aur62001877-ra, aur62001916-ra, aur62001919-ra, aur62001956-ra, aur62001960-ra, aur62001966-ra, aur62001993-ra, aur62002003-ra, aur62002053-ra, aur62002097-ra,
aur62002122-ra, aur62002147-ra, aur62002152-ra, aur62002221-ra, aur62002235-ra, aur62002240-ra, aur62002253-ra, aur62002258-ra, aur62002283-ra, aur62002308-ra, aur62002370-ra, aur62002385-ra, aur62002386-ra, aur62002420-ra, aur62002428-ra, aur62002446-ra, aur62002490-ra, aur62002547-ra, aur62002553-ra, aur62002561-ra, aur62002562-ra, aur62002620-ra, aur62002635-ra, aur62002662-ra, aur62002685-ra,
aur62002811-ra, aur62002824-ra, aur62002830-ra, aur62002892-ra, aur62002900-ra, aur62002921-ra, aur62002960-ra, aur62002979-ra, aur62003032-ra, aur62003095-ra, aur62003140-ra, aur62003164-ra, aur62003206-ra, aur62003207-ra, aur62003208-ra, aur62003233-ra, aur62003254-ra, aur62003269-ra, aur62003277-ra, aur62003319-ra, aur62003328-ra, aur62003381-ra, aur62003393-ra, aur62003429-ra, aur62003433-ra,
aur62003449-ra, aur62003452-ra, aur62003453-ra, aur62003454-ra, aur62003455-ra, aur62003456-ra, aur62003615-ra, aur62003627-ra, aur62003647-ra, aur62003674-ra, aur62003714-ra, aur62003738-ra, aur62003742-ra, aur62003799-ra, aur62003809-ra, aur62003840-ra, aur62003846-ra, aur62003851-ra, aur62003892-ra, aur62003990-ra, aur62004206-ra, aur62004303-ra, aur62004341-ra, aur62004362-ra, aur62004363-ra,
aur62004386-ra, aur62004396-ra, aur62004398-ra, aur62004455-ra, aur62004525-ra, aur62004550-ra, aur62004571-ra, aur62004573-ra, aur62004587-ra, aur62004589-ra, aur62004642-ra, aur62004657-ra, aur62004668-ra, aur62004671-ra, aur62004672-ra, aur62004709-ra, aur62004814-ra, aur62004847-ra, aur62004855-ra, aur62004856-ra, aur62004924-ra, aur62004991-ra, aur62005010-ra, aur62005027-ra, aur62005085-ra,
aur62005126-ra, aur62005161-ra, aur62005220-ra, aur62005240-ra, aur62005248-ra, aur62005293-ra, aur62005417-ra, aur62005424-ra, aur62005476-ra, aur62005506-ra, aur62005508-ra, aur62005548-ra, aur62005557-ra, aur62005558-ra, aur62005577-ra, aur62005618-ra, aur62005677-ra, aur62005681-ra, aur62005683-ra, aur62005701-ra, aur62005737-ra, aur62005740-ra, aur62005741-ra, aur62005872-ra, aur62005899-ra,
aur62005959-ra, aur62006023-ra, aur62006064-ra, aur62006100-ra, aur62006130-ra, aur62006135-ra, aur62006287-ra, aur62006356-ra, aur62006359-ra, aur62006364-ra, aur62006370-ra, aur62006391-ra, aur62006419-ra, aur62006431-ra, aur62006432-ra, aur62006435-ra, aur62006438-ra, aur62006447-ra, aur62006460-ra, aur62006463-ra, aur62006492-ra, aur62006551-ra, aur62006561-ra, aur62006582-ra, aur62006585-ra,
aur62006607-ra, aur62006627-ra, aur62006647-ra, aur62006658-ra, aur62006675-ra, aur62006676-ra, aur62006677-ra, aur62006679-ra, aur62006680-ra, aur62006683-ra, aur62006684-ra, aur62006688-ra, aur62006689-ra, aur62006690-ra, aur62006697-ra, aur62006698-ra, aur62006706-ra, aur62006707-ra, aur62006709-ra, aur62006710-ra, aur62006713-ra, aur62006714-ra, aur62006797-ra, aur62006805-ra, aur62006807-ra,
aur62006856-ra, aur62006902-ra, aur62006925-ra, aur62006977-ra, aur62006984-ra, aur62006998-ra, aur62007036-ra, aur62007046-ra, aur62007157-ra, aur62007175-ra, aur62007193-ra, aur62007198-ra, aur62007253-ra, aur62007266-ra, aur62007414-ra, aur62007437-ra, aur62007441-ra, aur62007447-ra, aur62007666-ra, aur62007707-ra, aur62007766-ra, aur62007785-ra, aur62007839-ra, aur62007913-ra, aur62007984-ra,
aur62008026-ra, aur62008027-ra, aur62008028-ra, aur62008029-ra, aur62008062-ra, aur62008135-ra, aur62008145-ra, aur62008174-ra, aur62008176-ra, aur62008217-ra, aur62008228-ra, aur62008272-ra, aur62008310-ra, aur62008345-ra, aur62008351-ra, aur62008453-ra, aur62008467-ra, aur62008470-ra, aur62008474-ra, aur62008554-ra, aur62008593-ra, aur62008657-ra, aur62008773-ra, aur62008779-ra, aur62008782-ra,
aur62008797-ra, aur62008801-ra, aur62008808-ra, aur62008809-ra, aur62008829-ra, aur62008845-ra, aur62008880-ra, aur62008885-ra, aur62008890-ra, aur62008900-ra, aur62008903-ra, aur62008914-ra, aur62008949-ra, aur62009020-ra, aur62009046-ra, aur62009075-ra, aur62009112-ra, aur62009113-ra, aur62009114-ra, aur62009116-ra, aur62009151-ra, aur62009166-ra, aur62009182-ra, aur62009183-ra, aur62009184-ra,
aur62009185-ra, aur62009193-ra, aur62009198-ra, aur62009199-ra, aur62009215-ra, aur62009224-ra, aur62009227-ra, aur62009228-ra, aur62009236-ra, aur62009239-ra, aur62009261-ra, aur62009334-ra, aur62009345-ra, aur62009469-ra, aur62009497-ra, aur62009499-ra, aur62009500-ra, aur62009502-ra, aur62009503-ra, aur62009517-ra, aur62009566-ra, aur62009567-ra, aur62009580-ra, aur62009661-ra, aur62009674-ra,
aur62009696-ra, aur62009699-ra, aur62009703-ra, aur62009725-ra, aur62009727-ra, aur62009730-ra, aur62009801-ra, aur62009808-ra, aur62009826-ra, aur62009855-ra, aur62009856-ra, aur62009857-ra, aur62009881-ra, aur62009890-ra, aur62009891-ra, aur62010000-ra, aur62010018-ra, aur62010043-ra, aur62010119-ra, aur62010124-ra, aur62010140-ra, aur62010142-ra, aur62010180-ra, aur62010219-ra, aur62010235-ra,
aur62010509-ra, aur62010539-ra, aur62010570-ra, aur62010571-ra, aur62010613-ra, aur62010640-ra, aur62010671-ra, aur62010694-ra, aur62010733-ra, aur62010760-ra, aur62010797-ra, aur62010804-ra, aur62010876-ra, aur62010880-ra, aur62010911-ra, aur62010918-ra, aur62010934-ra, aur62010936-ra, aur62010957-ra, aur62010983-ra, aur62010984-ra, aur62011047-ra, aur62011051-ra, aur62011079-ra, aur62011141-ra,
aur62011171-ra, aur62011195-ra, aur62011202-ra, aur62011247-ra, aur62011256-ra, aur62011270-ra, aur62011283-ra, aur62011299-ra, aur62011321-ra, aur62011327-ra, aur62011333-ra, aur62011365-ra, aur62011366-ra, aur62011368-ra, aur62011371-ra, aur62011373-ra, aur62011423-ra, aur62011513-ra, aur62011525-ra, aur62011563-ra, aur62011564-ra, aur62011611-ra, aur62011612-ra, aur62011615-ra, aur62011633-ra,
aur62011634-ra, aur62011717-ra, aur62011718-ra, aur62011727-ra, aur62011742-ra, aur62011743-ra, aur62011792-ra, aur62011862-ra, aur62011863-ra, aur62011976-ra, aur62011983-ra, aur62011990-ra, aur62012003-ra, aur62012022-ra, aur62012023-ra, aur62012034-ra, aur62012063-ra, aur62012093-ra, aur62012128-ra, aur62012136-ra, aur62012143-ra, aur62012150-ra, aur62012193-ra, aur62012195-ra, aur62012211-ra,
aur62012236-ra, aur62012243-ra, aur62012253-ra, aur62012254-ra, aur62012256-ra, aur62012287-ra, aur62012316-ra, aur62012355-ra, aur62012370-ra, aur62012397-ra, aur62012409-ra, aur62012451-ra, aur62012497-ra, aur62012516-ra, aur62012517-ra, aur62012518-ra, aur62012519-ra, aur62012522-ra, aur62012525-ra, aur62012526-ra, aur62012529-ra, aur62012530-ra, aur62012532-ra, aur62012533-ra, aur62012535-ra,
aur62012543-ra, aur62012562-ra, aur62012563-ra, aur62012564-ra, aur62012565-ra, aur62012590-ra, aur62012591-ra, aur62012592-ra, aur62012593-ra, aur62012597-ra, aur62012598-ra, aur62012601-ra, aur62012602-ra, aur62012603-ra, aur62012607-ra, aur62012610-ra, aur62012611-ra, aur62012614-ra, aur62012618-ra, aur62012620-ra, aur62012626-ra, aur62012630-ra, aur62012632-ra, aur62012633-ra, aur62012634-ra,
aur62012677-ra, aur62012704-ra, aur62012736-ra, aur62012753-ra, aur62012767-ra, aur62012824-ra, aur62012841-ra, aur62012859-ra, aur62012900-ra, aur62012911-ra, aur62012945-ra, aur62012988-ra, aur62013008-ra, aur62013035-ra, aur62013114-ra, aur62013120-ra, aur62013133-ra, aur62013134-ra, aur62013135-ra, aur62013137-ra, aur62013181-ra, aur62013220-ra, aur62013285-ra, aur62013293-ra, aur62013313-ra,
aur62013346-ra, aur62013380-ra, aur62013388-ra, aur62013434-ra, aur62013466-ra, aur62013547-ra, aur62013642-ra, aur62013773-ra, aur62013780-ra, aur62013869-ra, aur62013888-ra, aur62013939-ra, aur62013960-ra, aur62013975-ra, aur62014035-ra, aur62014078-ra, aur62014086-ra, aur62014120-ra, aur62014281-ra, aur62014300-ra, aur62014343-ra, aur62014357-ra, aur62014389-ra, aur62014420-ra, aur62014421-ra

MapMan bin: Protein modification
Identifier: 18
Child terms with annotated genes: Protein modification > glycosylation (123); Protein modification > methylation (25); Protein modification > targeting peptide maturation (82); Protein modification > cysteine disulfide formation (29); Protein modification > protein folding (89); Protein modification > acetylation (24); Protein modification > lipidation (98); Protein modification > phosphorylation (1514); Protein modification > ADP-ribosylation (11); Protein modification > tyrosine sulfation (2); Protein modification > S-nitrosylation (5); Protein modification > S-glutathionylation (59); Protein modification > hydroxylation (14)
